Organism: Staphylothermus hellenicus DSM 12710. Proteins placed by automatic annotation (unreviewed entries).

Sub-pathway: 5-amino-1-(5-phospho-D-ribosyl)imidazole-4-carboxamide from 5-amino-1-(5-phospho-D-ribosyl)imidazole-4-carboxylate
Step 2 of 2: adenylosuccinate lyase (EC 4.3.2.2). Genes: Shell_0029 (D7DAI4)
  N(6)-(1,2-dicarboxyethyl)-AMP = fumarate + AMP [RHEA:16853]
  (2S)-2-[5-amino-1-(5-phospho-beta-D-ribosyl)imidazole-4-carboxamido]succinate = 5-amino-1-(5-phospho-beta-D-ribosyl)imidazole-4-carboxamide + fumarate [RHEA:23920]

Pathway: IMP biosynthesis via de novo pathway (purine metabolism) in Staphylothermus hellenicus DSM 12710.
